A KEGG organism pathway
Organism: Bombus pascuorum (common carder bee) (Eukaryotes > Animals > Insects > Hymenoptera)
Genes are placed on KEGG's reference pathway by orthology. The organism may not use every step.

## Reactions
Phenylpyruvate <=> L-Phenylalanine. L-Phenylalanine + 2-Oxoglutarate <=> Phenylpyruvate + L-Glutamate (R00694, EC 2.6.1.1, 2.6.1.5). Catalysed by tyrosine aminotransferase: Tat (132916080); aspartate aminotransferase, cytoplasmic: Got1 (132911764); aspartate aminotransferase, mitochondrial: Got2 (132904831).
Phenylpyruvate => 2-Hydroxyphenylacetate. Phenylpyruvate + Oxygen <=> 2-Hydroxyphenylacetate + CO2 (R01372, EC 1.13.11.27). Catalysed by 4-hydroxyphenylpyruvate dioxygenase: Hpd (132905704).
Phenylacetaldehyde <=> Phenylacetic acid. Phenylacetaldehyde + NAD+ + H2O <=> Phenylacetic acid + NADH + H+ (R02536, EC 1.2.1.5). Catalysed by aldehyde dehydrogenase (NAD(P)+): Aldh-III (132906266).
Phenylacetaldehyde <=> Phenylacetic acid. Phenylacetaldehyde + NADP+ + H2O <=> Phenylacetic acid + NADPH + H+ (R02537, EC 1.2.1.5). Catalysed by aldehyde dehydrogenase (NAD(P)+): Aldh-III.
L-Phenylalanine => Phenethylamine. L-Phenylalanine <=> Phenethylamine + CO2 (R00699, EC 4.1.1.28). Catalysed by aromatic-L-amino-acid/L-tryptophan decarboxylase: 132916077, Ddc (132916078).
Phenethylamine <=> Phenylacetaldehyde. Phenethylamine + Oxygen + H2O <=> Phenylacetaldehyde + Ammonia + Hydrogen peroxide (R02613, EC 1.4.3.4). Catalysed by monoamine oxidase: 132914528.
L-Phenylalanine => L-Tyrosine. Tetrahydrobiopterin + L-Phenylalanine + Oxygen <=> Dihydrobiopterin + L-Tyrosine + H2O (R01795, EC 1.14.16.1). Catalysed by phenylalanine-4-hydroxylase: Hn (132906388).

The pathway described above: Phenylalanine metabolism - Bombus pascuorum (common carder bee)
KEGG pathway bpas00360
Class: Metabolism > Amino acid metabolism
